Lipopolysaccharide biosynthesis in Prevotella denticola CRIS 18C-A

Class: Bacterial outer membrane biogenesis. Proteins placed by automatic annotation (unreviewed entries).

Member: 3-deoxy-8-phosphooctulonate synthase (EC 2.5.1.55). Genes: kdsA (HMPREF9303_1287, F0H757)
  D-arabinose 5-phosphate + phosphoenolpyruvate + H2O = 3-deoxy-alpha-D-manno-2-octulosonate-8-phosphate + phosphate [RHEA:14053]
